A KEGG organism pathway
Organism: Bidens hawaiensis (Eukaryotes > Plants > Eudicots > Daisy family)
Derived from the reference map by orthology, which does not show that the pathway is active here.
Only part of this genome's gene assignments is listed here.

## Reactions
- L-Tryptophan => Tryptamine. L-Tryptophan <=> Tryptamine + CO2 (R00685, EC 4.1.1.105, 4.1.1.28). Catalysed by aromatic-L-amino-acid/L-tryptophan decarboxylase: 143600992.
- Vomilenine => Raucaffricine. UDP-glucose + Vomilenine <=> UDP + Raucaffricine (R05882, EC 2.4.1.219). Catalysed by raucaffricine beta-D-glucosidase / vomilenine glucosyltransferase: 143541672, 143611363, 143613183, 143623708.
- Raucaffricine => Vomilenine. Raucaffricine + H2O <=> Vomilenine + D-Glucose (R03703, EC 3.2.1.125). Catalysed by raucaffricine beta-D-glucosidase / vomilenine glucosyltransferase: 143541672, 143611363, 143613183, 143623708.

Name of this pathway: Indole alkaloid biosynthesis - Bidens hawaiensis
KEGG pathway bhw00901
Class: Metabolism > Biosynthesis of other secondary metabolites
